Complex: Predicted complex MYL11-TNFSF14-TNNT3
Organism: Homo sapiens
Complex Portal accession: CPX-25537

Components:
TNFSF14 (Tumor necrosis factor ligand superfamily member 14, UniProt O43557)
TNNT3 (Troponin T, fast skeletal muscle, UniProt P45378)
MYL11 (Myosin regulatory light chain 11, UniProt Q96A32)

hu.MAP: huMAP3_02931.1
Evidence: machine learning method evidence used in automatic assertion (ECO:0008004)